Organism: Candidatus Neoehrlichia procyonis str. RAC413. Proteins placed by automatic annotation (unreviewed entries).

Sub-pathway: L-homoserine from L-aspartate
Step 1 of 3: aspartate kinase (EC 2.7.2.4). Genes: NLO413_0917 (A0A0F3NRJ0)
  L-aspartate + ATP = 4-phospho-L-aspartate + ADP [RHEA:23776]
Step 2 of 3: aspartate-semialdehyde dehydrogenase (EC 1.2.1.11). Genes: asd (NLO413_0787, A0A0F3NNQ2)
  L-aspartate 4-semialdehyde + phosphate + NADP(+) = 4-phospho-L-aspartate + NADPH + H(+) [RHEA:24284]

Pathway: L-methionine biosynthesis via de novo pathway (amino-acid biosynthesis) in Candidatus Neoehrlichia procyonis str. RAC413.
